A KEGG organism pathway
Organism: Pseudomonas sp. StFLB209 (Prokaryotes > Bacteria > other Gammaproteobacteria > Pseudomonas)
Derived from the reference map by orthology, which does not show that the pathway is active here.

Reaction sequence 1 (genes listed for only part of it):
1) D-Glyceraldehyde 3-phosphate + Pyruvate <=> 1-Deoxy-D-xylulose 5-phosphate. Pyruvate + D-Glyceraldehyde 3-phosphate <=> 1-Deoxy-D-xylulose 5-phosphate + CO2 (R05636, EC 2.2.1.7). Catalysed by 1-deoxy-D-xylulose-5-phosphate synthase: PSCI_1130.
2) 1-Deoxy-D-xylulose 5-phosphate => 2-C-Methyl-D-erythritol 4-phosphate. 2-C-Methyl-D-erythritol 4-phosphate + NADP+ <=> 1-Deoxy-D-xylulose 5-phosphate + NADPH + H+ (R05688, EC 1.1.1.267). Catalysed by 1-deoxy-D-xylulose-5-phosphate reductoisomerase: PSCI_3157.
3) 2-C-Methyl-D-erythritol 4-phosphate => 4-(Cytidine 5'-diphospho)-2-C-methyl-D-erythritol. 2-C-Methyl-D-erythritol 4-phosphate + CTP <=> 4-(Cytidine 5'-diphospho)-2-C-methyl-D-erythritol + Diphosphate (R05633, EC 2.7.7.60). Catalysed by 2-C-methyl-D-erythritol 4-phosphate cytidylyltransferase: ispD (PSCI_3174).
4) 4-(Cytidine 5'-diphospho)-2-C-methyl-D-erythritol => 2-Phospho-4-(cytidine 5'-diphospho)-2-C-methyl-D-erythritol. 4-(Cytidine 5'-diphospho)-2-C-methyl-D-erythritol + ATP <=> 2-Phospho-4-(cytidine 5'-diphospho)-2-C-methyl-D-erythritol + ADP (R05634, EC 2.7.1.148). Catalysed by 4-diphosphocytidyl-2-C-methyl-D-erythritol kinase: ipk (PSCI_0831).
5) 2-Phospho-4-(cytidine 5'-diphospho)-2-C-methyl-D-erythritol => 2-C-Methyl-D-erythritol 2,4-cyclodiphosphate. 2-Phospho-4-(cytidine 5'-diphospho)-2-C-methyl-D-erythritol <=> 2-C-Methyl-D-erythritol 2,4-cyclodiphosphate + CMP (R05637, EC 4.6.1.12). Catalysed by 2-C-methyl-D-erythritol 2,4-cyclodiphosphate synthase: ispF (PSCI_3179).
6) 2-C-Methyl-D-erythritol 2,4-cyclodiphosphate => 1-Hydroxy-2-methyl-2-butenyl 4-diphosphate. 2-C-Methyl-D-erythritol 2,4-cyclodiphosphate + 2 Reduced ferredoxin <=> 1-Hydroxy-2-methyl-2-butenyl 4-diphosphate + H2O + 2 Oxidized ferredoxin (R08689, EC 1.17.7.1). Catalysed by (E)-4-hydroxy-3-methylbut-2-enyl-diphosphate synthase: ispG (PSCI_0556). Alternatively: 1-Hydroxy-2-methyl-2-butenyl 4-diphosphate + H2O + Oxidized flavodoxin <=> 2-C-Methyl-D-erythritol 2,4-cyclodiphosphate + Reduced flavodoxin (R10859, EC 1.17.7.3). Catalysed by (E)-4-hydroxy-3-methylbut-2-enyl-diphosphate synthase: ispG.
7) 1-Hydroxy-2-methyl-2-butenyl 4-diphosphate => Isopentenyl diphosphate. 1-Hydroxy-2-methyl-2-butenyl 4-diphosphate + 2 Reduced ferredoxin + 2 H+ <=> Isopentenyl diphosphate + 2 Oxidized ferredoxin + H2O (R05884, EC 1.17.7.4). Catalysed by 4-hydroxy-3-methylbut-2-en-1-yl diphosphate reductase: ispH (PSCI_1017).
8) Isopentenyl diphosphate <=> Dimethylallyl diphosphate. Reaction R01123. No gene is listed for this step.

Reaction sequence 2:
1) Dimethylallyl diphosphate + Isopentenyl diphosphate => Geranyl diphosphate. Dimethylallyl diphosphate + Isopentenyl diphosphate <=> Diphosphate + Geranyl diphosphate (R01658, EC 2.5.1.1). Catalysed by geranylgeranyl diphosphate synthase, type II: PSCI_1129.
2) Geranyl diphosphate + Isopentenyl diphosphate => trans,trans-Farnesyl diphosphate. Geranyl diphosphate + Isopentenyl diphosphate <=> Diphosphate + trans,trans-Farnesyl diphosphate (R02003, EC 2.5.1.10). Catalysed by geranylgeranyl diphosphate synthase, type II: PSCI_1129.
3) trans,trans-Farnesyl diphosphate + Isopentenyl diphosphate => Geranylgeranyl diphosphate. trans,trans-Farnesyl diphosphate + Isopentenyl diphosphate <=> Diphosphate + Geranylgeranyl diphosphate (R02061, EC 2.5.1.29). Catalysed by geranylgeranyl diphosphate synthase, type II: PSCI_1129.

Further reactions:
* Acetyl-CoA <=> Acetoacetyl-CoA. 2 Acetyl-CoA <=> CoA + Acetoacetyl-CoA (R00238, EC 2.3.1.9). Catalysed by acetyl-CoA C-acetyltransferase: PSCI_1095, PSCI_1266, PSCI_1560, PSCI_4285.
* trans-Anhydromevalonate 5-phosphate => Isopentenyl phosphate. trans-Anhydromevalonate 5-phosphate <=> Isopentenyl phosphate + CO2 (R12895, EC 4.1.1.126). Catalysed by flavin prenyltransferase: PSCI_2516.
* 1-Hydroxy-2-methyl-2-butenyl 4-diphosphate => Dimethylallyl diphosphate. Dimethylallyl diphosphate + 2 Oxidized ferredoxin + H2O <=> 1-Hydroxy-2-methyl-2-butenyl 4-diphosphate + 2 Reduced ferredoxin + 2 H+ (R08210, EC 1.17.7.4). Catalysed by 4-hydroxy-3-methylbut-2-en-1-yl diphosphate reductase: ispH.
* trans,trans-Farnesyl diphosphate => di-trans,poly-cis-Undecaprenyl diphosphate. trans,trans-Farnesyl diphosphate + 8 Isopentenyl diphosphate <=> di-trans,poly-cis-Undecaprenyl diphosphate + 8 Diphosphate (R06447, EC 2.5.1.31). Catalysed by undecaprenyl diphosphate synthase: PSCI_3155.
* trans,trans-Farnesyl diphosphate => all-trans-Octaprenyl diphosphate. trans,trans-Farnesyl diphosphate + 5 Isopentenyl diphosphate <=> all-trans-Octaprenyl diphosphate + 5 Diphosphate (R09248, EC 2.5.1.90). Catalysed by octaprenyl-diphosphate synthase: PSCI_1031.

Compounds on the reference map, across all species:
Pyruvate; Acetyl-CoA; D-Glyceraldehyde 3-phosphate; Isopentenyl diphosphate; Dimethylallyl diphosphate; Acetoacetyl-CoA; Geranyl diphosphate; Geranylgeranyl diphosphate; (S)-3-Hydroxy-3-methylglutaryl-CoA; (R)-Mevalonate; trans,trans-Farnesyl diphosphate; (R)-5-Phosphomevalonate; (2E,6E)-Farnesol; (R)-5-Diphosphomevalonate; all-trans-Hexaprenyl diphosphate; cis-1,4-Polyisoprene; 2-trans,6-trans-Farnesal; all-trans-Nonaprenyl diphosphate; all-trans-Octaprenyl diphosphate; all-trans-Heptaprenyl diphosphate; Protein C-terminal S-farnesyl-L-cysteine; di-trans,poly-cis-Undecaprenyl diphosphate; Protein C-terminal S-farnesyl-L-cysteine methyl ester; Phytyl diphosphate; ditrans,polycis-Polyprenyl diphosphate; Polyprenol; 2-C-Methyl-D-erythritol 4-phosphate; 4-(Cytidine 5'-diphospho)-2-C-methyl-D-erythritol; 2-Phospho-4-(cytidine 5'-diphospho)-2-C-methyl-D-erythritol; 1-Deoxy-D-xylulose 5-phosphate; 2-C-Methyl-D-erythritol 2,4-cyclodiphosphate; 1-Hydroxy-2-methyl-2-butenyl 4-diphosphate; Isoprene; 2-cis,6-trans-Farnesyl diphosphate; all-trans-Decaprenyl diphosphate; trans,octacis-Decaprenyl diphosphate; Farnesylcysteine; 2-cis,6-cis-Farnesyl diphosphate; tritrans,heptacis-Undecaprenyl diphosphate; trans,polycis-Polyprenyl diphosphate; S-Farnesyl protein; trans,trans-Farnesyl phosphate; Isopentenyl phosphate; (R)-Mevalonate 3-phosphate; (R)-Mevalonate 3,5-bisphosphate; trans-Anhydromevalonate 5-phosphate

This pathway is Terpenoid backbone biosynthesis - Pseudomonas sp. StFLB209.
KEGG pathway pses00900
Class: Metabolism > Metabolism of terpenoids and polyketides

Terpenoids, also known as isoprenoids, are a large class of natural products consisting of isoprene (C5) units. There are two biosynthetic pathways, the mevalonate pathway and the non-mevalonate pathway or the MEP/DOXP pathway, for the terpenoid building blocks: isopentenyl diphosphate (IPP) and dimethylallyl diphosphate (DMAPP). The action of prenyltransferases then generates higher-order building blocks: geranyl diphosphate (GPP), farsenyl diphosphate (FPP), and geranylgeranyl diphosphate (GGPP), which are the precursors of monoterpenoids (C10), sesquiterpenoids (C15), and diterpenoids (C20), respectively. Condensation of these building blocks gives rise to the precursors of sterols (C30) and carotenoids (C40). The MEP/DOXP pathway is absent in higher animals and fungi, but in green plants the MEP/DOXP and mevalonate pathways co-exist in separate cellular compartments. The MEP/DOXP pathway, operating in the plastids, is responsible for the formation of essential oil monoterpenes and linalyl acetate, some sesquiterpenes, diterpenes, and carotenoids and phytol. The mevalonate pathway, operating in the cytosol, gives rise to triterpenes, sterols, and most sesquiterpenes.

Related pathways:
* Glycolysis / Gluconeogenesis; Ubiquinone and other terpenoid-quinone biosynthesis; Cysteine and methionine metabolism
